Phospholipid biosynthesis in Oscillatoria nigro-viridis PCC 7112

Genome GCF_000317475.1 (Cyanobacteriota); 5 of 8 orthologous groups present.

- PlsC, 1-acyl-sn-glycerol-3-phosphate acyltransferase (COG0204; EC 2.3.1.51): OSC7112_RS02600 (WP_015174436.1, 293 aa), OSC7112_RS03850 (WP_015174673.1, 241 aa), OSC7112_RS06735 (WP_015175202.1, 212 aa), OSC7112_RS12505 (WP_015176241.1, 242 aa)
  a 1-acyl-sn-glycero-3-phosphate + an acyl-CoA = a 1,2-diacyl-sn-glycero-3-phosphate + CoA
- CdsA, CDP-diglyceride synthetase (COG0575; EC 2.7.7.41): OSC7112_RS03170 (WP_015174539.1, 305 aa)
  a 1,2-diacyl-sn-glycero-3-phosphate + CTP + H(+) = a CDP-1,2-diacyl-sn-glycerol + diphosphate
- Cls, Phosphatidylserine/phosphatidylglycerophosphate/cardiolipin synthase (COG1502; EC 2.7.8.8): OSC7112_RS06865 (WP_015175226.1, 554 aa)
  a CDP-1,2-diacyl-sn-glycerol + L-serine = a 1,2-diacyl-sn-glycero-3-phospho-L-serine + CMP + H(+)
- PgsA, Phosphatidylglycerophosphate synthase (COG0558; EC 2.7.8.5): OSC7112_RS14795 (WP_041623146.1, 172 aa)
  a CDP-1,2-diacyl-sn-glycerol + sn-glycerol 3-phosphate = a 1,2-diacyl-sn-glycero-3-phospho-(1'-sn-glycero-3'-phosphate) + CMP + H(+)
- PgpB, Membrane-associated phospholipid phosphatase (COG0671; EC 3.1.3.27): OSC7112_RS19715 (WP_015177556.1, 227 aa), OSC7112_RS28415 (WP_015179131.1, 233 aa)
  a 1,2-diacyl-sn-glycero-3-phospho-(1'-sn-glycero-3'-phosphate) + H2O = a 1,2-diacyl-sn-glycero-3-phospho-(1'-sn-glycerol) + phosphate
Not found in this genome: PlsB (COG2937), Psd (COG0688), PgpA (COG1267)
